Organism: Actinidia chinensis
Source: MapMan bin assignment (PLAZA 5.0)

Genes assigned to this bin (4):
Actinidia21669, Actinidia21906, Actinidia28193, Actinidia37297

MapMan bin: Protein modification > lipidation > glycophosphatidylinositol (GPI) anchor addition > GPI pre-assembly > phosphodiesterase (PIG-O)
Identifier: 18.3.4.1.8
Parent bin: Protein modification > lipidation > glycophosphatidylinositol (GPI) anchor addition > GPI pre-assembly
